Gluconeogenesis in Methylomonas methanica MC09

Genome GCF_000214665.1 (Gammaproteobacteria); 3 of 6 orthologous groups present.

- PpsA, Phosphoenolpyruvate synthase/pyruvate phosphate dikinase (COG0574; EC 2.7.9.1;EC 2.7.9.2): METME_RS05925 (WP_013817870.1, 792 aa), METME_RS11035 (WP_013818848.1, 911 aa), METME_RS15445 (WP_013819677.1, 797 aa)
  pyruvate + phosphate + ATP = phosphoenolpyruvate + AMP + diphosphate + H(+); pyruvate + ATP + H2O = phosphoenolpyruvate + AMP + phosphate + 2 H(+)
- Fbp, Fructose-1,6-bisphosphatase (COG0158; EC 3.1.3.11): METME_RS06575 (WP_013817992.1, 344 aa)
  beta-D-fructose 1,6-bisphosphate + H2O = beta-D-fructose 6-phosphate + phosphate
- SuhB, Archaeal fructose-1,6-bisphosphatase (COG0483; EC 3.1.3.11): METME_RS05545 (WP_013817798.1, 298 aa), METME_RS14775 (WP_013819550.1, 254 aa), METME_RS19680 (WP_041364657.1, 264 aa)
  beta-D-fructose 1,6-bisphosphate + H2O = beta-D-fructose 6-phosphate + phosphate
Not found in this genome: PckA (COG1866), PckG (COG1274), FbpC (COG3855)
